Hydroxycinnamic acid serotonin amides biosynthesis

Organism: Oryza barthii
Source: Plant Reactome R-OBA-1119344; GO: obsolete serotonin biosynthetic process from L-tryptophan (GO:0006587)

Inferred computationally, by protein orthology, from the curated rice pathway; names of forms and residue numbers follow that pathway's proteins.

Parent pathway: Secondary metabolism

Steps (the source gives no order):

Reaction 1: Aromatic-L-amino-acid decarboxylase
Reaction: L-Trp → CO2 + tryptamine
Location: cytosol
Catalysed by: Tryptophan decarboxylase, aromatic-L-amino-acid decarboxylase activity (EC 4.1.1.28)
Where:
  L-Trp = L-tryptophan zwitterion
  Tryptophan decarboxylase = any of OBART05G22320, OBART01G32430, OBART10G08270, OBART10G09130, OBART08G02500, OBART07G12420
Leads on, in another pathway, to: Strictosidine synthase (in Secologanin and strictosidine biosynthesis); tryptamine+H2O+O2->ammonia+indole acetaldehyde+H2O2 (in IAA biosynthesis I); tryptamine+O2+NADPH->N-hydroxyl-tryptamine+H2O+NADP+ (in IAA biosynthesis I)

Reaction 2: serotonin+caffeoyl-CoA->H++caffeoylserotonin+coenzyme A
Reaction: 5HT + caffeoyl-CoA → H+ + caffeoylserotonin + CoA-SH
Location: cytosol
Catalysed by: OBART03G04000, hydroxycinnamoyltransferase activity
Where:
  5HT = serotonin(1+)
  CoA-SH = coenzyme A(4-)

Reaction 3: feruloyl-CoA+serotonin->H++feruloylserotonin+coenzyme A
Reaction: feruloyl-CoA + 5HT → H+ + feruloylserotonin + CoA-SH
Location: cytosol
Where:
  feruloyl-CoA = trans-feruloyl-CoA

Reaction 4: 4-coumaroyl-CoA+serotonin->H++p-coumaroylserotonin+coenzyme A
Reaction: 4-coumaroyl-CoA + 5HT → H+ + p-coumaroylserotonin + CoA-SH
Location: cytosol

Reaction 5: serotonin+(E)-cinnamoyl-CoA->H++cinnamoylserotonin+coenzyme A
Reaction: 5HT + (E)-cinnamoyl-CoA → H+ + cinnamoylserotonin + CoA-SH
Location: cytosol

Members (7): OBART01G32430, OBART03G04000, OBART05G22320, OBART07G12420, OBART08G02500, OBART10G08270, OBART10G09130